Ligand: TNFSF9
Organism: Equus caballus

Receptors in cell-cell communication lists:
1. TNFRSF9: listed by ConnectomeDB2025; inferred from the human pair; PMID 13130507, 8088337, 9045669